Organism: Elaeis guineensis
Source: MapMan bin assignment (PLAZA 5.0)

Genes assigned to this bin (4):
p5.00_sc00353_p0002 p5.00_sc03090_p0002 p5.00_sc00390_p0009 p5.00_sc00040_p0060

MapMan bin: Solute transport > primary active transport > P-type ATPase superfamily > P5 family > P5-type cation-transporting ATPase (MIA)
Identifier: 24.1.2.5.1
Parent bin: Solute transport > primary active transport > P-type ATPase superfamily > P5 family
